Generation of precursor metabolites and energy

Organism: Galdieria sulphuraria
Source: Plant Reactome R-GSU-2961031; GO: generation of precursor metabolites and energy (GO:0006091)

Inferred computationally, by protein orthology, from the curated rice pathway; names of forms and residue numbers follow that pathway's proteins.

Parent pathway: Metabolism and regulation
Contains the pathways:
- Mitochondrial pyruvate metabolism
- TCA cycle (plant)

Participating genes (sub-pathways included) (12): Gasu_00620, Gasu_11120, Gasu_13120, Gasu_15110, Gasu_20110, Gasu_22120, Gasu_24070, Gasu_29750, Gasu_32380, Gasu_48810, Gasu_55090, Gasu_62510